Protein neddylation in Paraphaeosphaeria sporulosa

Class: Protein modification. Proteins placed by automatic annotation (unreviewed entries).

Other members. Genes: CC84DRAFT_1257841 (A0A177CNL3), CC84DRAFT_1111344 (A0A177CRY2)
